Organism: Desulfurivibrio alkaliphilus AHT 2. Proteins placed by automatic annotation (unreviewed entries).

Other members. Genes: DaAHT2_0643 (D6Z194)

Pathway: purine nucleoside salvage (purine metabolism) in Desulfurivibrio alkaliphilus AHT 2.
